UMP biosynthesis via de novo pathway in Clostridium fallax

Class: Pyrimidine metabolism. Proteins placed by automatic annotation (unreviewed entries).

Sub-pathway: (S)-dihydroorotate from bicarbonate
Step 1 of 3: carbamoyl-phosphate synthase (glutamine-hydrolyzing) (EC 6.3.5.5); glutaminase (EC 3.5.1.2). Genes: carA (SAMN05443638_10242, A0A1M4T6D1)
  hydrogencarbonate + L-glutamine + 2 ATP + H2O = carbamoyl phosphate + L-glutamate + 2 ADP + phosphate + 2 H(+) [RHEA:18633]
  L-glutamine + H2O = L-glutamate + NH4(+) [RHEA:15889]
Step 1 of 3: carbamoyl-phosphate synthase (glutamine-hydrolyzing) (EC 6.3.5.5); carbamoyl-phosphate synthase (ammonia) (EC 6.3.4.16). Genes: carB (SAMN05443638_10243, A0A1M4T6G1)
  hydrogencarbonate + L-glutamine + 2 ATP + H2O = carbamoyl phosphate + L-glutamate + 2 ADP + phosphate + 2 H(+) [RHEA:18633]
  hydrogencarbonate + NH4(+) + 2 ATP = carbamoyl phosphate + 2 ADP + phosphate + 2 H(+) [RHEA:18029]
Step 2 of 3: aspartate carbamoyltransferase (EC 2.1.3.2). Genes: pyrB (SAMN05443638_11423, A0A1M4WUN4)
  carbamoyl phosphate + L-aspartate = N-carbamoyl-L-aspartate + phosphate + H(+) [RHEA:20013]
Step 3 of 3: dihydroorotase (EC 3.5.2.3). Genes: pyrC (SAMN05443638_11421, A0A1M4WUL0)
  (S)-dihydroorotate + H2O = N-carbamoyl-L-aspartate + H(+) [RHEA:24296]

Sub-pathway: orotate from (S)-dihydroorotate (NAD(+) route)
Step 1 of 1: dihydroorotate dehydrogenase (NAD(+)) (EC 1.3.1.14). Genes: pyrD (SAMN05443638_11418, A0A1M4WUR7)
  (S)-dihydroorotate + NAD(+) = orotate + NADH + H(+) [RHEA:13513]
  (S)-dihydroorotate + A = orotate + AH2 [RHEA:18073]

Sub-pathway: UMP from orotate
Step 1 of 2: orotate phosphoribosyltransferase (EC 2.4.2.10). Genes: pyrE (SAMN05443638_11417, A0A1M4WU65)
  orotidine 5'-phosphate + diphosphate = orotate + 5-phospho-alpha-D-ribose 1-diphosphate [RHEA:10380]
Step 2 of 2: orotidine-5'-phosphate decarboxylase (EC 4.1.1.23). Genes: pyrF (SAMN05443638_11420, A0A1M4WUA5)
  orotidine 5'-phosphate + H(+) = UMP + CO2 [RHEA:11596]

Not placed at a step:
Other members. Genes: pyrK (SAMN05443638_11419, A0A1M4WV20)
